eriodictyol C-glucosylation

Organism: Solanum pennellii
Source: SpennelliiCyc enzyme list, placed on PMN pathways by enzyme name (computationally predicted pathway/genome database)

Identifier: PWY-7188
Synonyms: eriodictyol C-glucosylation
Pathway class: Flavone Biosynthesis
Linked pathways: (2S)-eriodictyol -> luteolin biosynthesis
Expected taxonomic range: Viridiplantae
Expected taxonomic range: Viridiplantae
References: PMID 17404902, 1824129, 16651765, 12026171, 11172671, 20647377, 19411659, 16494903

Summary (from the reference record of this pathway):
C-glycosides are widespread in the plant kingdom and have been shown to occur in at least 20 families of angiosperms. Moreover, they have also been found in insects and microbes [PMID 17404902] and are attributed to a broad range of biological activities. They act as antioxidants [PMID 1824129], show antimicrobial activity [PMID 16651765], facilitate mycorrhizal symbioses [PMID 12026171], screen and protect from UV and are valuable agents in preventing lipoprotein oxidation and cancer development [PMID 11172671] in humans. C-glycosideflavonoids represent the largest group of C-glycosides and are especially dominant in cereals such as maize, wheat and rice [PMID 17404902]. The special attachment of the aglycone directly to the C1 of the pyranose ring of a sugar confers high structural stability to the C-glycosides which even withstand acidic treatment. The pathway has been shown to proceed via 2-hydroxyflavanone precursors. This first committed reaction of the pathway is catalyzed by a flavanone 2-hydroxylase which hydoxylates the corresponding flavanones [PMID 20647377]. The C-glycosyltransferase only acts on the open form of the 2-hydroxyflavanones, i.e. dibenzoylmethane tautomers which are subsequently glycosylated in either the 6C or 8C position of the A ring [PMID 19411659]. In vitro experiments showed that upon acidic treatment the 2-hydroxyflavanone glucosides were dehydrated to the corresponding flavones forming a mixture of 6C and 8C-glycosylflavones. However, in planta experiments demonstrated the existence of a C-glycosylflavanone dehydratase which preferentially catalyzed the formation of 6C-glycosylflavones [PMID 19411659]. C-glycosylflavones extracted from rice revealed a pattern of β-D-glucose attached to 6C and β-D-arabinopyranose attached to 8C of the A-ring whereas in wheat the pattern was β-D-glucose in 6C and β-D-xylopyranose in the 8C position [PMID 16494903]. To date the characterized C-glycosyltransferases only act on UDP-α-D-glucose in vitro [PMID 19411659] and the question whether or not one or more C-glycosyltransferases are involved in the pathway remains to be shown. Besides orientin and isoorientin various other C-glycosylflavones in cereals are produced from either (2S)-naringenin (see C-glycosylflavone biosynthesis I) or (2S)-pinocembrin (see C-glycosylflavone biosynthesis III).

Steps:
1. (2S)-eriodictyol + a reduced [NADPH-hemoprotein reductase] + dioxygen + H+ => 2-hydroxyeriodictyol + an oxidized [NADPH-hemoprotein reductase] + H2O (EC 1.14.14.162; RXN-14077)
   no enzyme is linked to this step in the database
2. 2-hydroxyeriodictyol <=> 1-(3,4-dihydroxyphenyl)-3-(2,4,6-trihydroxyphenyl)propane-1,3-dione + H+ (RXN-14078; spontaneous)
3. UDP-α-D-glucose + 1-(3,4-dihydroxyphenyl)-3-(2,4,6-trihydroxyphenyl)propane-1,3-dione => 1-(3,4-dihydroxyphenyl)-3-(3-C-glucosyl-2,4,6-trihydroxyphenyl)propane-1,3-dione + UDP + H+ (EC 2.4.1.360; RXN-14079)
   enzyme: 1-(3,4-dihydroxyphenyl)-3-(2,4,6-trihydroxyphenyl)propane-1,3-dione 3-C-glucosyltransferase, encoded by Sopen02g033210, Sopen02g033250
4. 1-(3,4-dihydroxyphenyl)-3-(3-C-glucosyl-2,4,6-trihydroxyphenyl)propane-1,3-dione => isoorientin + H2O (EC 4.2.1.M14; RXN-14081)
   no enzyme is linked to this step in the database
5. 1-(3,4-dihydroxyphenyl)-3-(3-C-glucosyl-2,4,6-trihydroxyphenyl)propane-1,3-dione => orientin + H2O (EC 4.2.1.M14; RXN-14082)
   no enzyme is linked to this step in the database
   follows step 3

Genes (2): Sopen02g033210, Sopen02g033250
